Organism: Zostera marina
Source: MapMan bin assignment (PLAZA 5.0)

Genes assigned to this bin (2):
- Zosma06g18750
- Zosma05g20310

MapMan bin: Coenzyme metabolism > thiamine pyrophosphate biosynthesis > thiazole biosynthesis > biosynthetic protein (Thi4)
Identifier: 7.2.2.1
Parent bin: Coenzyme metabolism > thiamine pyrophosphate biosynthesis > thiazole biosynthesis
